Organism: Tychaedon coryphoeus. Proteins placed by automatic annotation (unreviewed entries).

Member: aminocarboxymuconate-semialdehyde decarboxylase (EC 4.1.1.45). Genes: Acmsd (CERCOR_R06454, A0A851QZ54)
  (2Z,4Z)-2-amino-3-carboxymuconate 6-semialdehyde + H(+) = 2-aminomuconate 6-semialdehyde + CO2 [RHEA:16557]

Pathway: quinolate metabolism (secondary metabolite metabolism) in Tychaedon coryphoeus.
